Carbohydrate metabolism > mannose metabolism > phosphomannose isomerase (PMI)
Setaria viridis, MapMan bin assignment (PLAZA 5.0)

Identifier: 3.6.1
Parent bin: Carbohydrate metabolism > mannose metabolism

Genes assigned to this bin (2):
- LOC117858406 (mannose-6-phosphate isomerase 1)
- LOC117866185 (mannose-6-phosphate isomerase 1)
